Organism: Pseudomonas aeruginosa PAO1, genome GCF_000006765.1 (Gammaproteobacteria); 6 of 6 orthologous groups of one pathway present.

- RnfA, Na+-translocating ferredoxin:NAD+ oxidoreductase RNF, RnfA subunit (COG4657; EC 7.2.1.2): PA3489 (NP_252179.1, 194 aa)
  2 reduced [2Fe-2S]-[ferredoxin] + Na(+)(in) + NAD(+) + H(+) = 2 oxidized [2Fe-2S]-[ferredoxin] + Na(+)(out) + NADH
- RnfB, Na+-translocating ferredoxin:NAD+ oxidoreductase RNF, RnfB subunit (COG2878; EC 7.2.1.2): PA3490 (NP_252180.1, 188 aa)
  2 reduced [2Fe-2S]-[ferredoxin] + Na(+)(in) + NAD(+) + H(+) = 2 oxidized [2Fe-2S]-[ferredoxin] + Na(+)(out) + NADH
- RnfC, Na+-translocating ferredoxin:NAD+ oxidoreductase  RNF, RnfC subunit (COG4656; EC 7.2.1.2): PA3491 (NP_252181.1, 774 aa)
  2 reduced [2Fe-2S]-[ferredoxin] + Na(+)(in) + NAD(+) + H(+) = 2 oxidized [2Fe-2S]-[ferredoxin] + Na(+)(out) + NADH
- RnfD, Na+-translocating ferredoxin:NAD+ oxidoreductase  RNF, RnfD subunit (COG4658; EC 7.2.1.2): PA3492 (NP_252182.1, 344 aa)
  2 reduced [2Fe-2S]-[ferredoxin] + Na(+)(in) + NAD(+) + H(+) = 2 oxidized [2Fe-2S]-[ferredoxin] + Na(+)(out) + NADH
- RnfE, Na+-translocating ferredoxin:NAD+ oxidoreductase  RNF, RnfE subunit (COG4660; EC 7.2.1.2): PA3494 (NP_252184.1, 240 aa)
  2 reduced [2Fe-2S]-[ferredoxin] + Na(+)(in) + NAD(+) + H(+) = 2 oxidized [2Fe-2S]-[ferredoxin] + Na(+)(out) + NADH
- RnfG, Na+-translocating ferredoxin:NAD+ oxidoreductase RNF, RnfG subunit (COG4659; EC 7.2.1.2): PA3493 (NP_252183.1, 214 aa)
  2 reduced [2Fe-2S]-[ferredoxin] + Na(+)(in) + NAD(+) + H(+) = 2 oxidized [2Fe-2S]-[ferredoxin] + Na(+)(out) + NADH

Pathway or system: Na+-translocating Fd:NADH oxidoreductase.
